1,2-propanediol degradation in Paenibacillus endophyticus

Class: Polyol metabolism. Proteins placed by automatic annotation (unreviewed entries).

Member: phosphate propanoyltransferase (EC 2.3.1.222). Genes: FHS16_002073 (A0A7W5C6E1)
  propanoyl-CoA + phosphate = propanoyl phosphate + CoA [RHEA:28046]
